Organism: Zhouia spongiae HN-Y44, genome GCF_022760175.1 (Bacteroidota); 6 of 8 orthologous groups of one pathway present.

- CysN, Sulfate adenylyltransferase large subunit (COG2895; EC 2.7.7.4): MQE36_RS08895 (WP_242935627.1, 419 aa)
- CysH, Phosphoadenylyl sulfate (PAPS) reductase (COG0175; EC 1.8.4.8): MQE36_RS03380 (WP_242937764.1, 367 aa), MQE36_RS08885 (WP_242935625.1, 207 aa), MQE36_RS08890 (WP_242935626.1, 299 aa)
- CysJ, Sulfite reductase alpha subunit (flavoprotein) (COG0369; EC 1.8.1.2): MQE36_RS05385 (WP_242938149.1, 730 aa)
- CysI, Sulfite reductase beta subunit (hemoprotein) (COG0155; EC 1.8.1.2): MQE36_RS02000 (WP_242937531.1, 696 aa)
- CysE, Serine acetyltransferase (COG1045; EC 2.3.1.30): MQE36_RS13135 (WP_242936435.1, 263 aa)
- CysK, Cysteine synthase (COG0031; EC 2.5.1.47): MQE36_RS13005 (WP_242936410.1, 346 aa), MQE36_RS13130 (WP_242936434.1, 295 aa), MQE36_RS14990 (WP_242936786.1, 452 aa)
Not found in this genome: MET3 (COG2046), CysC (COG0529)

Pathway or system: Cysteine biosynthesis.
